Organism: Aquabacterium olei. Proteins placed by automatic annotation (unreviewed entries).

Member: trehalose-phosphatase (EC 3.1.3.12). Genes: otsB (DEH84_03920, A0A2U8FNY6)
  alpha,alpha-trehalose 6-phosphate + H2O = alpha,alpha-trehalose + phosphate [RHEA:23420]
Other members. Genes: treZ (DEH84_09180, A0A2U8FR95), treZ (DEH84_09140, A0A2U8FVT4)

Pathway: trehalose biosynthesis (glycan biosynthesis) in Aquabacterium olei.
